A KEGG organism pathway
Organism: Sinocyclocheilus grahami (golden-line barbel) (Eukaryotes > Animals > Fishes > Cypriniformes)
Genes are placed on KEGG's reference pathway by orthology. The organism may not use every step.

Reaction sequence 1:
1) 3-Phospho-D-glycerate <=> 3-Phosphonooxypyruvate. 3-Phospho-D-glycerate + NAD+ <=> 3-Phosphonooxypyruvate + NADH + H+ (R01513, EC 1.1.1.95). Catalysed by D-3-phosphoglycerate dehydrogenase / 2-oxoglutarate reductase: phgdh (107564133).
2) 3-Phosphonooxypyruvate <=> O-Phospho-L-serine. O-Phospho-L-serine + 2-Oxoglutarate <=> 3-Phosphonooxypyruvate + L-Glutamate (R04173, EC 2.6.1.52). Catalysed by phosphoserine aminotransferase: psat1 (107548526), 107556046.
3) O-Phospho-L-serine => L-Serine. O-Phospho-L-serine + H2O <=> L-Serine + Orthophosphate (R00582, EC 3.1.3.3). Catalysed by phosphoserine phosphatase: psph (107562771).

Reaction sequence 2:
1) Choline => Betaine aldehyde. Choline + Acceptor <=> Betaine aldehyde + Reduced acceptor (R01025, EC 1.1.99.1). Catalysed by choline dehydrogenase: chdh (107594972).
2) Betaine aldehyde => Betaine. Betaine aldehyde + NAD+ + H2O <=> Betaine + NADH + 2 H+ (R02565, EC 1.2.1.8). Catalysed by aldehyde dehydrogenase family 7 member A1: aldh7a1 (107573911). Alternatively: Betaine aldehyde + NADP+ + H2O <=> Betaine + NADPH + 2 H+ (R02566, EC 1.2.1.8). Catalysed by aldehyde dehydrogenase family 7 member A1: aldh7a1.

Reaction sequence 3:
1) Glycine + Lipoylprotein <=> [Protein]-S8-aminomethyldihydrolipoyllysine + CO2 (R03425, EC 1.4.4.2). Catalysed by glycine cleavage system P protein (glycine dehydrogenase): gldc (107567133).
2) [Protein]-S8-aminomethyldihydrolipoyllysine + Tetrahydrofolate <=> Dihydrolipoylprotein + 5,10-Methylenetetrahydrofolate + Ammonia (R04125, EC 2.1.2.10). Catalysed by glycine cleavage system T protein (aminomethyltransferase): 107556472, amt (107591786).
3) Dihydrolipoylprotein => Lipoylprotein. Dihydrolipoylprotein + NAD+ <=> Lipoylprotein + NADH + H+ (R03815, EC 1.8.1.4). Catalysed by dihydrolipoyl dehydrogenase: 107575708, 107576250, 107598889.
4) From the substrate of step 2: Glycine + Tetrahydrofolate => Ammonia + 5,10-Methylenetetrahydrofolate. Glycine + Tetrahydrofolate + NAD+ <=> 5,10-Methylenetetrahydrofolate + Ammonia + CO2 + NADH + H+ (R01221, EC 1.4.1.27). Catalysed by glycine cleavage system P protein (glycine dehydrogenase): gldc; dihydrolipoyl dehydrogenase: 107575708, 107576250, 107598889; glycine cleavage system T protein (aminomethyltransferase): 107556472, amt; glycine cleavage system H protein: 107552984, 107564915, 107584745, 107600162.

Reaction sequence 4:
1) Betaine => N,N-Dimethylglycine. Betaine + L-Homocysteine <=> N,N-Dimethylglycine + L-Methionine (R02821, EC 2.1.1.5). Catalysed by betaine-homocysteine S-methyltransferase: 107574103.
2) N,N-Dimethylglycine => Sarcosine. N,N-Dimethylglycine + Tetrahydrofolate + Electron-transferring flavoprotein <=> Sarcosine + 5,10-Methylenetetrahydrofolate + Reduced electron-transferring flavoprotein (R01565, EC 1.5.8.4). Catalysed by dimethylglycine dehydrogenase: dmgdh (107574100).
3) Sarcosine => Glycine. Sarcosine + Tetrahydrofolate + Electron-transferring flavoprotein <=> Glycine + 5,10-Methylenetetrahydrofolate + Reduced electron-transferring flavoprotein (R00611, EC 1.5.8.3). Catalysed by sarcosine dehydrogenase: sardh (107595553).

Reaction sequence 5:
1) L-Serine + L-Homocysteine => L-Cystathionine. L-Serine + L-Homocysteine <=> L-Cystathionine + H2O (R01290, EC 4.2.1.22). Catalysed by cystathionine beta-synthase: cbsb (107557921), cbsa (107588845).
2) L-Cystathionine <=> L-Cysteine. L-Cystathionine + H2O <=> L-Cysteine + Ammonia + 2-Oxobutanoate (R01001, EC 4.4.1.1). Catalysed by cystathionine gamma-lyase: 107582733, 107585162, 107585163.

Reaction sequence 6:
1) L-Arginine => Guanidinoacetate. L-Arginine + Glycine <=> L-Ornithine + Guanidinoacetate (R00565, EC 2.1.4.1). Catalysed by glycine amidinotransferase: 107569972, gatm (107595361).
2) Guanidinoacetate => Creatine. S-Adenosyl-L-methionine + Guanidinoacetate <=> S-Adenosyl-L-homocysteine + Creatine (R01883, EC 2.1.1.2). Catalysed by guanidinoacetate N-methyltransferase: gamt (107553529), 107597217.
3) Creatine => Phosphocreatine. ATP + Creatine <=> ADP + Phosphocreatine (R01881, EC 2.7.3.2). Catalysed by creatine kinase: 107548990, 107554962, 107560383, 107574016, ckba (107582489), ckmt2b (107587512), ckb (107589074), 107589544, 107602239; creatine kinase M-type: 107548480, 107585550, 107588442, 107596144, 107601735.
4) Phosphocreatine => Creatinine. Phosphocreatine <=> Creatinine + Orthophosphate (R07420). Non-enzymatic.

Reaction sequence 7 (genes listed for only part of it):
1) Betaine => N,N-Dimethylglycine. Reaction R13016. No gene is listed for this step.
2) N,N-Dimethylglycine => Sarcosine. Reaction R01565 (dmgdh), as in step 2 of reaction sequence 4.
3) Sarcosine => Glycine. Sarcosine + H2O + Oxygen <=> Glycine + Formaldehyde + Hydrogen peroxide (R00610, EC 1.5.3.1). Catalysed by sarcosine oxidase / L-pipecolate oxidase: 107585605.
4) Glycine <=> L-Serine. 5,10-Methylenetetrahydrofolate + Glycine + H2O <=> Tetrahydrofolate + L-Serine (R00945, EC 2.1.2.1). Catalysed by glycine hydroxymethyltransferase: 107556725, 107558142, shmt1 (107581728).
5) L-Serine => Pyruvate. L-Serine <=> Pyruvate + Ammonia (R00220, EC 4.3.1.17, 4.3.1.19). Catalysed by threonine dehydratase: 107570737; L-serine/L-threonine ammonia-lyase: 107564965, 107583668.

Further reactions:
- L-Threonine <=> Glycine. L-Threonine <=> Glycine + Acetaldehyde (R00751, EC 4.1.2.48). Catalysed by threonine aldolase: 107581676.
- Glycine => Glyoxylate. Glycine + H2O + Oxygen <=> Glyoxylate + Ammonia + Hydrogen peroxide (R00366, EC 1.4.3.3). Catalysed by D-amino-acid oxidase: 107597279, 107597330.
- Glycine <=> Sarcosine. S-Adenosyl-L-methionine + Glycine <=> S-Adenosyl-L-homocysteine + Sarcosine (R00367, EC 2.1.1.20). Catalysed by glycine N-methyltransferase: 107553737, gnmt (107566124).
- Glycine <=> L-2-Amino-3-oxobutanoic acid. Acetyl-CoA + Glycine <=> CoA + L-2-Amino-3-oxobutanoic acid (R00371, EC 2.3.1.29). Catalysed by glycine C-acetyltransferase: 107563366, gcat (107577441).
- Aminoacetone => Methylglyoxal. Aminoacetone + H2O + Oxygen <=> Methylglyoxal + Ammonia + Hydrogen peroxide (R02529, EC 1.4.3.21, 1.4.3.4). Catalysed by monoamine oxidase: 107553718, maoa (107565948), 107595828; primary-amine oxidase: aoc2 (107582984).
- Glycine <=> Glyoxylate. Glycine + 2-Oxoglutarate <=> Glyoxylate + L-Glutamate (R00372, EC 2.6.1.44). Catalysed by alanine-glyoxylate transaminase / (R)-3-amino-2-methylpropionate-pyruvate transaminase: agxt2 (107600890); alanine-glyoxylate transaminase / serine-glyoxylate transaminase / serine-pyruvate transaminase: 107552266, 107585700, 107589852.
- Glycine => 5-Aminolevulinate. Succinyl-CoA + Glycine <=> 5-Aminolevulinate + CoA + CO2 (R00830, EC 2.3.1.37). Catalysed by 5-aminolevulinate synthase: 107549233, 107555603, alas1 (107571510), 107577143.
- Glycine <=> L-Allothreonine. L-Allothreonine <=> Glycine + Acetaldehyde (R06171, EC 4.1.2.48). Catalysed by threonine aldolase: 107581676.
- L-Threonine => 2-Oxobutanoate. L-Threonine <=> 2-Oxobutanoate + Ammonia (R00996, EC 4.3.1.19). Catalysed by threonine dehydratase: 107570737; L-serine/L-threonine ammonia-lyase: 107564965, 107583668.
- L-Threonine => L-2-Amino-3-oxobutanoic acid. L-Threonine + NAD+ <=> L-2-Amino-3-oxobutanoic acid + NADH + H+ (R01465, EC 1.1.1.103). Catalysed by threonine 3-dehydrogenase: 107552035, 107561940, 107582959, 107583601, 107589050, 107594144.
- L-Serine <=> Hydroxypyruvate. L-Serine + Pyruvate <=> Hydroxypyruvate + L-Alanine (R00585, EC 2.6.1.51). Catalysed by alanine-glyoxylate transaminase / serine-glyoxylate transaminase / serine-pyruvate transaminase: 107552266, 107585700, 107589852.
- L-Serine <=> Glycine. L-Serine + Glyoxylate <=> Hydroxypyruvate + Glycine (R00588, EC 2.6.1.45). Catalysed by alanine-glyoxylate transaminase / serine-glyoxylate transaminase / serine-pyruvate transaminase: 107552266, 107585700, 107589852.
- D-Serine <=> Pyruvate. D-Serine <=> Pyruvate + Ammonia (R00221, EC 4.3.1.18). Catalysed by D-serine ammonia-lyase: 107556140.
- L-Serine => L-Cysteine. L-Serine + Hydrogen sulfide <=> L-Cysteine + H2O (R00891, EC 4.2.1.22). Catalysed by cystathionine beta-synthase: cbsb, cbsa.
- D-Glycerate <=> Hydroxypyruvate. D-Glycerate + NAD+ <=> Hydroxypyruvate + NADH + H+ (R01388, EC 1.1.1.81). Catalysed by glyoxylate/hydroxypyruvate reductase: 107550900, grhpr (107551557), 107591546, 107601456.
- D-Glycerate <=> Hydroxypyruvate. D-Glycerate + NADP+ <=> Hydroxypyruvate + NADPH + H+ (R01392, EC 1.1.1.79, 1.1.1.81). Catalysed by glyoxylate/hydroxypyruvate reductase: 107550900, grhpr, 107591546, 107601456.
- D-Glycerate => 2-Phospho-D-glycerate. D-Glycerate + ATP <=> 2-Phospho-D-glycerate + ADP (R08572, EC 2.7.1.165). Catalysed by glycerate 2-kinase: 107552647, glyctk (107584466).
- 2-Phospho-D-glycerate <=> 3-Phospho-D-glycerate (R01518, EC 5.4.2.11). Catalysed by 2,3-bisphosphoglycerate-dependent phosphoglycerate mutase: 107548630, pgam1a (107588608), 107589268, 107591714, pgam1b (107598490); bisphosphoglycerate/phosphoglycerate mutase: 107576414, 107590805.

Name of this pathway: Glycine, serine and threonine metabolism - Sinocyclocheilus grahami (golden-line barbel)
KEGG pathway sgh00260
Class: Metabolism > Amino acid metabolism

Modules complete in this genome:
- Serine biosynthesis, glycerate-3P => serine (M00020)
- Cysteine biosynthesis, homocysteine + serine => cysteine (M00338)
- Creatine pathway (M00047)
- Betaine biosynthesis, choline => betaine (M00555)
- Glycine cleavage system (M00621)
- Betaine metabolism, animals, betaine => glycine (M00974)
